Organism: Spirodela polyrhiza
Source: MapMan bin assignment (MapMan store resource 545)

Genes assigned to this bin (1):
- spipo4g0029100

MapMan bin: Protein translocation > nucleus > nucleocytoplasmic transport > nuclear transport receptor activities > transport karyopherin (TNPO3)
Identifier: 23.5.2.1.14
Parent bin: Protein translocation > nucleus > nucleocytoplasmic transport > nuclear transport receptor activities
